# Purine metabolism - Desulforamulus ruminis
KEGG pathway dru00230
Organism: Desulforamulus ruminis (Prokaryotes > Bacteria > Clostridia > Desulforamulus)
Derived from the reference map by orthology, which does not show that the pathway is active here.
Class: Metabolism > Nucleotide metabolism

[Guanine ribonucleotide biosynthesis, IMP => GDP,GTP (module M00050, complete in this genome)]
1) IMP => Xanthosine 5'-phosphate. IMP + NAD+ + H2O <=> Xanthosine 5'-phosphate + NADH + H+ (R01130, EC 1.1.1.205). Catalysed by IMP dehydrogenase: Desru_1958.
2) Xanthosine 5'-phosphate => GMP. ATP + Xanthosine 5'-phosphate + Ammonia <=> AMP + Diphosphate + GMP (R01230, EC 6.3.5.2). Catalysed by GMP synthase (glutamine-hydrolysing): Desru_1271. Alternatively: ATP + Xanthosine 5'-phosphate + L-Glutamine + H2O <=> AMP + Diphosphate + GMP + L-Glutamate (R01231, EC 6.3.5.2). Catalysed by GMP synthase (glutamine-hydrolysing): Desru_1271.
3) GMP <=> GDP. ATP + GMP <=> ADP + GDP (R00332, EC 2.7.4.8). Catalysed by guanylate kinase: Desru_2318.
4) GDP <=> GTP. ATP + GDP <=> ADP + GTP (R00330, EC 2.7.4.6). Catalysed by nucleoside-diphosphate kinase: Desru_0199.

[Adenine ribonucleotide biosynthesis, IMP => ADP,ATP (module M00049, complete in this genome)]
1) IMP => N6-(1,2-Dicarboxyethyl)-AMP. GTP + IMP + L-Aspartate <=> GDP + Orthophosphate + N6-(1,2-Dicarboxyethyl)-AMP (R01135, EC 6.3.4.4). Catalysed by adenylosuccinate synthase: Desru_3875.
2) N6-(1,2-Dicarboxyethyl)-AMP => AMP. N6-(1,2-Dicarboxyethyl)-AMP <=> Fumarate + AMP (R01083, EC 4.3.2.2). Catalysed by adenylosuccinate lyase: Desru_1277.
3) AMP <=> ADP. ATP + AMP <=> 2 ADP (R00127, EC 2.7.4.3). Catalysed by adenylate kinase: Desru_2299.
4) ADP <=> ATP. ATP + NDP <=> ADP + Nucleoside triphosphate (R00331, EC 2.7.4.6). Catalysed by nucleoside-diphosphate kinase: Desru_0199.

[De novo purine biosynthesis, PRPP + glutamine => IMP (module M00048, partly present)]
1) 5-Phospho-alpha-D-ribose 1-diphosphate + L-Glutamine => 5-Phosphoribosylamine. 5-Phosphoribosylamine + Diphosphate + L-Glutamate <=> L-Glutamine + 5-Phospho-alpha-D-ribose 1-diphosphate + H2O (R01072, EC 2.4.2.14). Catalysed by amidophosphoribosyltransferase: Desru_1282.
2) 5-Phosphoribosylamine => 5'-Phosphoribosylglycinamide. ATP + 5-Phosphoribosylamine + Glycine <=> ADP + Orthophosphate + 5'-Phosphoribosylglycinamide (R04144, EC 6.3.4.13). Catalysed by phosphoribosylamine---glycine ligase: Desru_1286.
3) 5'-Phosphoribosylglycinamide => 5'-Phosphoribosyl-N-formylglycinamide. 10-Formyltetrahydrofolate + 5'-Phosphoribosylglycinamide <=> Tetrahydrofolate + 5'-Phosphoribosyl-N-formylglycinamide (R04325, EC 2.1.2.2). Catalysed by phosphoribosylglycinamide formyltransferase 1: Desru_1284.
4) 5'-Phosphoribosyl-N-formylglycinamide => 2-(Formamido)-N1-(5'-phosphoribosyl)acetamidine. ATP + 5'-Phosphoribosyl-N-formylglycinamide + L-Glutamine + H2O <=> ADP + Orthophosphate + 2-(Formamido)-N1-(5'-phosphoribosyl)acetamidine + L-Glutamate (R04463, EC 6.3.5.3). Catalysed by phosphoribosylformylglycinamidine synthase subunit PurS: Desru_1279; phosphoribosylformylglycinamidine synthase subunit PurQ / glutaminase: Desru_1280; phosphoribosylformylglycinamidine synthase subunit PurL: Desru_1281.
5) 2-(Formamido)-N1-(5'-phosphoribosyl)acetamidine => Aminoimidazole ribotide. ATP + 2-(Formamido)-N1-(5'-phosphoribosyl)acetamidine <=> ADP + Orthophosphate + Aminoimidazole ribotide (R04208, EC 6.3.3.1). Catalysed by phosphoribosylformylglycinamidine cyclo-ligase: Desru_1283.
6) Aminoimidazole ribotide => 5-Carboxyamino-1-(5-phospho-D-ribosyl)imidazole. Reaction R07404. No gene is listed for this step.
7) 5-Carboxyamino-1-(5-phospho-D-ribosyl)imidazole <=> 1-(5-Phospho-D-ribosyl)-5-amino-4-imidazolecarboxylate (R07405, EC 5.4.99.18). Catalysed by 5-(carboxyamino)imidazole ribonucleotide mutase: Desru_1276.
8) 1-(5-Phospho-D-ribosyl)-5-amino-4-imidazolecarboxylate <=> 1-(5'-Phosphoribosyl)-5-amino-4-(N-succinocarboxamide)-imidazole. ATP + 1-(5-Phospho-D-ribosyl)-5-amino-4-imidazolecarboxylate + L-Aspartate <=> ADP + Orthophosphate + 1-(5'-Phosphoribosyl)-5-amino-4-(N-succinocarboxamide)-imidazole (R04591, EC 6.3.2.6). Catalysed by phosphoribosylaminoimidazole-succinocarboxamide synthase: Desru_1278.
9) 1-(5'-Phosphoribosyl)-5-amino-4-(N-succinocarboxamide)-imidazole <=> 1-(5'-Phosphoribosyl)-5-amino-4-imidazolecarboxamide. 1-(5'-Phosphoribosyl)-5-amino-4-(N-succinocarboxamide)-imidazole <=> Fumarate + 1-(5'-Phosphoribosyl)-5-amino-4-imidazolecarboxamide (R04559, EC 4.3.2.2). Catalysed by adenylosuccinate lyase: Desru_1277.
10) 1-(5'-Phosphoribosyl)-5-amino-4-imidazolecarboxamide => 1-(5'-Phosphoribosyl)-5-formamido-4-imidazolecarboxamide. 10-Formyltetrahydrofolate + 1-(5'-Phosphoribosyl)-5-amino-4-imidazolecarboxamide <=> Tetrahydrofolate + 1-(5'-Phosphoribosyl)-5-formamido-4-imidazolecarboxamide (R04560, EC 2.1.2.3). Catalysed by phosphoribosylaminoimidazolecarboxamide formyltransferase / IMP cyclohydrolase: Desru_1285.
11) 1-(5'-Phosphoribosyl)-5-formamido-4-imidazolecarboxamide <=> IMP. IMP + H2O <=> 1-(5'-Phosphoribosyl)-5-formamido-4-imidazolecarboxamide (R01127, EC 3.5.4.10). Catalysed by phosphoribosylaminoimidazolecarboxamide formyltransferase / IMP cyclohydrolase: Desru_1285.

[Adenine ribonucleotide degradation, AMP => Urate (module M00958, partly present)]
1) AMP => IMP. Reaction R00181. No gene is listed for this step.
2) IMP => Inosine. IMP + H2O <=> Inosine + Orthophosphate (R01126, EC 3.1.3.5). Catalysed by 5'/3'-nucleotidase: Desru_2214.
3) From the substrate of step 1: AMP => Adenosine. AMP + H2O <=> Adenosine + Orthophosphate (R00183, EC 3.1.3.5). Catalysed by 5'/3'-nucleotidase: Desru_2214.
4) Adenosine => Inosine. Adenosine + H2O <=> Inosine + Ammonia (R01560, EC 3.5.4.4). Catalysed by purine-nucleoside/S-methyl-5'-thioadenosine phosphorylase / adenosine deaminase: Desru_3314.
5) Inosine <=> Hypoxanthine. Inosine + Orthophosphate <=> Hypoxanthine + alpha-D-Ribose 1-phosphate (R01863, EC 2.4.2.1). Catalysed by purine-nucleoside/S-methyl-5'-thioadenosine phosphorylase / adenosine deaminase: Desru_3314.
6) Hypoxanthine => Xanthine. Reaction R01768 or R01769. No gene is listed for this step.
7) Xanthine => Urate. Reaction R02103 or R02107. No gene is listed for this step.

[Guanine ribonucleotide degradation, GMP => Urate (module M00959, partly present)]
1) GMP => Guanosine. GMP + H2O <=> Guanosine + Orthophosphate (R01227, EC 3.1.3.5). Catalysed by 5'/3'-nucleotidase: Desru_2214.
2) Guanosine <=> Guanine. Guanosine + Orthophosphate <=> Guanine + alpha-D-Ribose 1-phosphate (R02147, EC 2.4.2.1). Catalysed by purine-nucleoside/S-methyl-5'-thioadenosine phosphorylase / adenosine deaminase: Desru_3314.
3) Guanine => Xanthine. Reaction R01676. No gene is listed for this step.
4) Xanthine => Urate. Reaction R02103 or R02107. No gene is listed for this step.

[Further reactions]
  D-Ribose 5-phosphate => 5-Phospho-alpha-D-ribose 1-diphosphate. ATP + D-Ribose 5-phosphate <=> AMP + 5-Phospho-alpha-D-ribose 1-diphosphate (R01049, EC 2.7.6.1). Catalysed by ribose-phosphate pyrophosphokinase: Desru_0169.
  1-(5'-Phosphoribosyl)-5-amino-4-imidazolecarboxamide <=> 5-Amino-4-imidazolecarboxyamide. 1-(5'-Phosphoribosyl)-5-amino-4-imidazolecarboxamide + Diphosphate <=> 5-Amino-4-imidazolecarboxyamide + 5-Phospho-alpha-D-ribose 1-diphosphate (R04378, EC 2.4.2.7). Catalysed by adenine phosphoribosyltransferase: Desru_3271.
  Hypoxanthine => IMP. IMP + Diphosphate <=> Hypoxanthine + 5-Phospho-alpha-D-ribose 1-diphosphate (R01132, EC 2.4.2.8). Catalysed by hypoxanthine phosphoribosyltransferase: Desru_1270.
  dAMP <=> dADP. ATP + dAMP <=> ADP + dADP (R01547, EC 2.7.4.3). Catalysed by adenylate kinase: Desru_2299.
  dADP <=> dATP. ATP + dADP <=> ADP + dATP (R01137, EC 2.7.4.6). Catalysed by nucleoside-diphosphate kinase: Desru_0199.
  dAMP <=> Deoxyadenosine. dAMP + H2O <=> Deoxyadenosine + Orthophosphate (R02088, EC 3.1.3.5). Catalysed by 5'/3'-nucleotidase: Desru_2214.
  AMP <=> Adenine. AMP + Diphosphate <=> Adenine + 5-Phospho-alpha-D-ribose 1-diphosphate (R00190, EC 2.4.2.7). Catalysed by adenine phosphoribosyltransferase: Desru_3271.
  Adenosine <=> Adenine. Adenosine + Orthophosphate <=> Adenine + alpha-D-Ribose 1-phosphate (R01561, EC 2.4.2.1). Catalysed by purine-nucleoside/S-methyl-5'-thioadenosine phosphorylase / adenosine deaminase: Desru_3314.
  Xanthine => Xanthosine 5'-phosphate. Xanthosine 5'-phosphate + Diphosphate <=> Xanthine + 5-Phospho-alpha-D-ribose 1-diphosphate (R02142, EC 2.4.2.22, 2.4.2.8). Catalysed by hypoxanthine phosphoribosyltransferase: Desru_1270; xanthine phosphoribosyltransferase: Desru_1584.
  Xanthosine 5'-phosphate => Xanthosine. Xanthosine 5'-phosphate + H2O <=> Xanthosine + Orthophosphate (R02719, EC 3.1.3.5). Catalysed by 5'/3'-nucleotidase: Desru_2214.
  ADP => P1,P4-Bis(5'-adenosyl)tetraphosphate. ADP + ATP <=> Orthophosphate + P1,P4-Bis(5'-adenosyl)tetraphosphate (R00126, EC 2.7.7.53). Catalysed by ATP adenylyltransferase: Desru_1052.
  ATP => dATP. ATP + Formate <=> dATP + CO2 + H2O (R11634, EC 1.1.98.6). Catalysed by ribonucleoside-triphosphate reductase (formate): Desru_3327.
  Guanine => GMP. GMP + Diphosphate <=> Guanine + 5-Phospho-alpha-D-ribose 1-diphosphate (R01229, EC 2.4.2.22, 2.4.2.8). Catalysed by hypoxanthine phosphoribosyltransferase: Desru_1270; xanthine phosphoribosyltransferase: Desru_1584.
  dGDP <=> dGTP. ATP + dGDP <=> ADP + dGTP (R01857, EC 2.7.4.6). Catalysed by nucleoside-diphosphate kinase: Desru_0199.
  dGTP => dGMP. dGTP + H2O <=> dGMP + Diphosphate (R01855, EC 3.6.1.-). Catalysed by XTP/dITP diphosphohydrolase: Desru_0933.
  dGMP <=> Deoxyguanosine. dGMP + H2O <=> Deoxyguanosine + Orthophosphate (R01968, EC 3.1.3.5). Catalysed by 5'/3'-nucleotidase: Desru_2214.
  dGMP <=> dGDP. ATP + dGMP <=> ADP + dGDP (R02090, EC 2.7.4.8). Catalysed by guanylate kinase: Desru_2318.
  N6-Succino-2-amino-2'-deoxyadenylate => dZMP. N6-Succino-2-amino-2'-deoxyadenylate <=> dZMP + Fumarate (R12851, EC 4.3.2.2). Catalysed by adenylosuccinate lyase: Desru_1277.
  dZMP => dZDP. dZMP + ATP <=> dZDP + ADP (R12852, EC 2.7.4.8). Catalysed by guanylate kinase: Desru_2318.
  dZDP => dZTP. dZDP + ATP <=> dZTP + ADP (R12853, EC 2.7.4.6). Catalysed by nucleoside-diphosphate kinase: Desru_0199.
  dGTP => Deoxyguanosine. dGTP + H2O <=> Deoxyguanosine + Triphosphate (R01856, EC 3.1.5.1). Catalysed by dGTPase: Desru_1169.
  GTP => Guanosine 3'-diphosphate 5'-triphosphate. ATP + GTP <=> AMP + Guanosine 3'-diphosphate 5'-triphosphate (R00429, EC 2.7.6.5). Catalysed by GTP diphosphokinase / guanosine-3',5'-bis(diphosphate) 3'-diphosphatase: Desru_3270.
  Guanosine 3'-diphosphate 5'-triphosphate <=> Guanosine 3',5'-bis(diphosphate). Guanosine 3'-diphosphate 5'-triphosphate + H2O <=> Guanosine 3',5'-bis(diphosphate) + Orthophosphate (R03409, EC 3.6.1.11, 3.6.1.40). Catalysed by exopolyphosphatase / guanosine-5'-triphosphate,3'-diphosphate pyrophosphatase: Desru_0195, Desru_2899.
  Guanosine 3',5'-bis(diphosphate) <=> GDP. Guanosine 3',5'-bis(diphosphate) + H2O <=> GDP + Diphosphate (R00336, EC 3.1.7.2). Catalysed by GTP diphosphokinase / guanosine-3',5'-bis(diphosphate) 3'-diphosphatase: Desru_3270.
  GTP => dGTP. GTP + Formate <=> dGTP + CO2 + H2O (R11633, EC 1.1.98.6). Catalysed by ribonucleoside-triphosphate reductase (formate): Desru_3327.
  IDP <=> ITP. ATP + IDP <=> ADP + ITP (R00722, EC 2.7.4.6). Catalysed by nucleoside-diphosphate kinase: Desru_0199.
  ITP => IMP. ITP + H2O <=> IMP + Diphosphate (R00720, EC 3.6.1.66). Catalysed by XTP/dITP diphosphohydrolase: Desru_0933.
  ADP-ribose => D-Ribose 5-phosphate. ADP-ribose + H2O <=> AMP + D-Ribose 5-phosphate (R01054, EC 3.6.1.13, 3.6.1.-). Catalysed by ADP-ribose diphosphatase: Desru_1962.
  alpha-D-Ribose 1-phosphate <=> D-Ribose 5-phosphate (R01057, EC 5.4.2.7). Catalysed by phosphopentomutase: Desru_3031.
  XTP => Xanthosine 5'-phosphate. XTP + H2O <=> Xanthosine 5'-phosphate + Diphosphate (R02720, EC 3.6.1.66). Catalysed by XTP/dITP diphosphohydrolase: Desru_0933.
  dIDP <=> dITP. ATP + dIDP <=> ADP + dITP (R03530, EC 2.7.4.6). Catalysed by nucleoside-diphosphate kinase: Desru_0199.
  dITP => 2'-Deoxyinosine 5'-phosphate. dITP + H2O <=> 2'-Deoxyinosine 5'-phosphate + Diphosphate (R03531, EC 3.6.1.66). Catalysed by XTP/dITP diphosphohydrolase: Desru_0933.
  2',3'-Cyclic AMP => 3'-AMP. 2',3'-Cyclic AMP + H2O <=> 3'-AMP (R03537, EC 3.1.4.16). Catalysed by 2',3'-cyclic-nucleotide 2'-phosphodiesterase: Desru_1946.
  3'-AMP => Adenosine. 3'-AMP + H2O <=> Adenosine + Orthophosphate (R01562, EC 3.1.3.6). Catalysed by 5'/3'-nucleotidase: Desru_2214.
  2',3'-Cyclic GMP => Guanosine 3'-phosphate. 2',3'-Cyclic GMP + H2O <=> Guanosine 3'-phosphate (R05135, EC 3.1.4.16). Catalysed by 2',3'-cyclic-nucleotide 2'-phosphodiesterase: Desru_1946.
  Guanosine 3'-phosphate => Guanosine. Guanosine 3'-phosphate + H2O <=> Guanosine + Orthophosphate (R02148, EC 3.1.3.6). Catalysed by 5'/3'-nucleotidase: Desru_2214.
  Sulfate => Adenylyl sulfate. ATP + Sulfate <=> Diphosphate + Adenylyl sulfate (R00529, EC 2.7.7.4). Catalysed by sulfate adenylyltransferase: Desru_3378.
  Adenylyl sulfate => 3'-Phosphoadenylyl sulfate. ATP + Adenylyl sulfate <=> ADP + 3'-Phosphoadenylyl sulfate (R00509, EC 2.7.1.25). Catalysed by adenylylsulfate kinase: Desru_1118.
  Adenylyl sulfate => P1,P4-Bis(5'-adenosyl)tetraphosphate. Adenylyl sulfate + ATP <=> Sulfate + P1,P4-Bis(5'-adenosyl)tetraphosphate (R01618, EC 2.7.7.53). Catalysed by ATP adenylyltransferase: Desru_1052.

[Modules complete in this genome]
  Adenine ribonucleotide biosynthesis, IMP => ADP,ATP (M00049)
  Guanine ribonucleotide biosynthesis, IMP => GDP,GTP (M00050)
  PRPP biosynthesis, ribose-5P => PRPP (M00005)
